One subsystem of Minicystis-rosea (paromita98/RECONSTRUCTION-OF-GENOME-SCALE-METABOLIC-MODEL), a genome-scale metabolic model of Minicystis rosea: 4 reactions and 2 genes.

reaction | equation | compartment | EC | gene rule | PMID
Phenylpyruvate:oxygen oxidoreductase (hydroxylating,decarboxylating) | O2 + Phenylpyruvate → CO2 + 2-Hydroxyphenylacetate | cytosol | 1.13.11.27 | NZ_CP016211_1_1553640_1552621 | -
4-Hydroxyphenylpyruvate:oxygen oxidoreductase (hydroxylating,decarboxylating) | O2 + p-hydroxyphenylpyruvate → CO2 + Homogentisate | cytosol | 1.13.11.27 | NZ_CP016211_1_1553640_1552621 | -
S-adenosyl-L-methionine:gamma-tocopherol 5-O-methyltransferase | S-Adenosyl-L-methionine + gamma-Tocopherol → H+ + S-Adenosyl-homocysteine + Vitamin E | cytosol | 2.1.1.95 | NZ_CP016211_1_5573132_5572296 | -
S-adenosyl-L-methionine:delta-tocopherol 5-O-methyltransferase | S-Adenosyl-L-methionine + delta-Tocopherol → H+ + S-Adenosyl-homocysteine + beta-Tocopherol | cytosol | 2.1.1.95 | NZ_CP016211_1_5573132_5572296 | -

Genes: NZ_CP016211_1_1553640_1552621, NZ_CP016211_1_5573132_5572296

Subsystem: vitamin E biosynthesis (tocopherols)